A KEGG organism pathway
Organism: Stutzerimonas balearica (Prokaryotes > Bacteria > other Gammaproteobacteria > Stutzerimonas)
Genes are placed on KEGG's reference pathway by orthology. The organism may not use every step.

Reaction sequence 1
1) D-Fructose 6-phosphate <=> D-Mannose 6-phosphate. D-Mannose 6-phosphate <=> D-Fructose 6-phosphate (R00772, EC 5.3.1.8). Catalysed by mannose-1-phosphate guanylyltransferase / mannose-6-phosphate isomerase: CL52_15570, cpsB (CL52_10740).
2) D-Mannose 6-phosphate <=> D-Mannose 1-phosphate (R01818, EC 5.4.2.8). Catalysed by phosphomannomutase: CL52_10745; phosphomannomutase / phosphoglucomutase: CL52_02170.
3) D-Mannose 1-phosphate => GDP-mannose. GTP + D-Mannose 1-phosphate <=> Diphosphate + GDP-mannose (R00885, EC 2.7.7.13). Catalysed by mannose-1-phosphate guanylyltransferase / mannose-6-phosphate isomerase: CL52_15570, cpsB.

Reaction sequence 2
1) GDP-mannose => GDP-4-dehydro-6-deoxy-D-mannose. GDP-mannose <=> GDP-4-dehydro-6-deoxy-D-mannose + H2O (R00888, EC 4.2.1.47). Catalysed by GDPmannose 4,6-dehydratase: CL52_10715.
2) GDP-4-dehydro-6-deoxy-D-mannose => GDP-6-deoxy-D-talose. GDP-6-deoxy-D-talose + NAD+ <=> GDP-4-dehydro-6-deoxy-D-mannose + NADH + H+ (R03396, EC 1.1.1.135). Catalysed by GDP-6-deoxy-D-talose 4-dehydrogenase: CL52_10710. Alternatively: GDP-6-deoxy-D-talose + NADP+ <=> GDP-4-dehydro-6-deoxy-D-mannose + NADPH + H+ (R03398, EC 1.1.1.135). Catalysed by GDP-6-deoxy-D-talose 4-dehydrogenase: CL52_10710.

Further reactions
  D-Fructose 6-phosphate => D-Fructose 1,6-bisphosphate. ATP + D-Fructose 6-phosphate <=> ADP + D-Fructose 1,6-bisphosphate (R00756, EC 2.7.1.11). Catalysed by 6-phosphofructokinase 2: CL52_11390.
  D-Fructose 1,6-bisphosphate => D-Fructose 6-phosphate. D-Fructose 1,6-bisphosphate + H2O <=> D-Fructose 6-phosphate + Orthophosphate (R00762, EC 3.1.3.11). Catalysed by fructose-1,6-bisphosphatase I: CL52_01530.
  D-Fructose 1,6-bisphosphate <=> D-Glyceraldehyde 3-phosphate. D-Fructose 1,6-bisphosphate <=> Glycerone phosphate + D-Glyceraldehyde 3-phosphate (R01068, EC 4.1.2.13). Catalysed by fructose-bisphosphate aldolase, class II: CL52_18795.
  D-Glyceraldehyde 3-phosphate <=> Glycerone phosphate (R01015, EC 5.3.1.1). Catalysed by triosephosphate isomerase (TIM): CL52_04475.
  D-Fructose 1-phosphate <=> Glycerone phosphate + D-Glyceraldehyde (R02568, EC 4.1.2.13). Catalysed by fructose-bisphosphate aldolase, class II: CL52_18795.
  D-Fructose 1-phosphate => D-Fructose 1,6-bisphosphate. ATP + D-Fructose 1-phosphate <=> ADP + D-Fructose 1,6-bisphosphate (R13203, EC 2.7.1.56). Catalysed by 1-phosphofructokinase: CL52_04220.
  D-Fructose => D-Fructose 1-phosphate. Protein N(pi)-phospho-L-histidine + D-Fructose <=> Protein histidine + D-Fructose 1-phosphate (R03232, EC 2.7.1.202). Catalysed by fructose PTS system EIIBC or EIIC component: CL52_04225.
  L-Fucose => L-Fucono-1,5-lactone. L-Fucose + NAD+ <=> L-Fucono-1,5-lactone + NADH + H+ (R08926, EC 1.1.1.122). Catalysed by D-threo-aldose 1-dehydrogenase: CL52_00640.

This pathway is Fructose and mannose metabolism - Stutzerimonas balearica.
KEGG pathway pbm00051
Class: Metabolism > Carbohydrate metabolism

Modules complete in this genome
  GDP-Man biosynthesis, Fru-6P => GDP-Man (M01000)
  GDP-6-deoxy-Tal biosynthesis, GDP-Man => GDP-6-deoxy-Tal (M01019)
